Starch and sucrose metabolism - Streptomyces fagopyri
KEGG pathway sfy00500
Organism: Streptomyces fagopyri (Prokaryotes > Bacteria > Actinomycetota > Streptomyces)
Projected from a reference pathway through KEGG orthologs, so not all of it need apply to this organism.
Only part of this genome's gene assignments is listed here.
Class: Metabolism > Carbohydrate metabolism

[Trehalose biosynthesis, D-glucose-1P => trehalose (module M00565, partly present)]
Step 1: D-Glucose 1-phosphate => ADP-glucose. ATP + D-Glucose 1-phosphate <=> Diphosphate + ADP-glucose (R00948, EC 2.7.7.27). Catalysed by glucose-1-phosphate adenylyltransferase: glgC (GFH48_07635).
Step 2: ADP-glucose => Amylose. Reaction R02421.
Step 3: Amylose <=> Starch (R02110, EC 2.4.1.18). Catalysed by 1,4-alpha-glucan branching enzyme: glgB (GFH48_13780), glgB (GFH48_37820).
Step 4: Starch => Maltodextrin. Starch + n H2O <=> (n+1) Maltodextrin (R11261, EC 3.2.1.68). Catalysed by isoamylase: glgX (GFH48_10865), glgX (GFH48_13690), glgX (GFH48_37850).
Step 5: Maltodextrin <=> 1-alpha-D-[(1->4)-alpha-D-Glucosyl](n-1)-alpha-D-glucopyranoside (R01824, EC 5.4.99.15). Catalysed by (1->4)-alpha-D-glucan 1-alpha-D-glucosylmutase: treY (GFH48_10870).
Step 6: 1-alpha-D-[(1->4)-alpha-D-Glucosyl](n-1)-alpha-D-glucopyranoside => alpha,alpha-Trehalose. 1-alpha-D-[(1->4)-alpha-D-Glucosyl](n-1)-alpha-D-glucopyranoside + H2O <=> alpha,alpha-Trehalose + Maltodextrin (R11256, EC 3.2.1.141). Catalysed by maltooligosyltrehalose trehalohydrolase: treZ (GFH48_10895).

[Further reactions]
D-Glucose 1-phosphate => UDP-glucose. UTP + D-Glucose 1-phosphate <=> Diphosphate + UDP-glucose (R00289, EC 2.7.7.9). Catalysed by UTP--glucose-1-phosphate uridylyltransferase: galU (GFH48_23530).
Starch => D-Glucose 1-phosphate. Starch + Orthophosphate <=> Amylose + D-Glucose 1-phosphate (R02111, EC 2.4.1.1). Catalysed by glycogen phosphorylase: glgP (GFH48_13755); 4-alpha-glucanotransferase: malQ (GFH48_26360).
D-Glucose 1-phosphate => CDP-glucose. CTP + D-Glucose 1-phosphate <=> Diphosphate + CDP-glucose (R00956, EC 2.7.7.33). Catalysed by glucose-1-phosphate cytidylyltransferase: GFH48_34935.
D-Glucose => D-Glucose 6-phosphate. ATP + D-Glucose <=> ADP + D-Glucose 6-phosphate (R00299, EC 2.7.1.2). Catalysed by glucokinase: GFH48_02160, GFH48_10125, GFH48_22525, GFH48_29300, GFH48_35975.
alpha,alpha-Trehalose => D-Glucose + beta-D-Glucose 1-phosphate. alpha,alpha-Trehalose + Orthophosphate <=> D-Glucose + beta-D-Glucose 1-phosphate (R02727, EC 2.4.1.64). Catalysed by alpha,alpha-trehalose phosphorylase: GFH48_01505.
D-Glucose 6-phosphate <=> D-Fructose 6-phosphate (R00771, EC 5.3.1.9). Catalysed by glucose-6-phosphate isomerase: GFH48_08820, GFH48_30410.
alpha,alpha'-Trehalose 6-phosphate => alpha,alpha-Trehalose. alpha,alpha'-Trehalose 6-phosphate + H2O <=> alpha,alpha-Trehalose + Orthophosphate (R02778, EC 3.1.3.12). Catalysed by trehalose 6-phosphate phosphatase: otsB (GFH48_22540).
alpha,alpha-Trehalose => alpha,alpha'-Trehalose 6-phosphate. alpha,alpha-Trehalose + Protein N(pi)-phospho-L-histidine <=> alpha,alpha'-Trehalose 6-phosphate + Protein histidine (R02780, EC 2.7.1.201). Catalysed by sugar PTS system EIIA component: GFH48_33660.
D-Glucose 1-phosphate + ADP-glucose => alpha-Maltose 1-phosphate. ADP-glucose + D-Glucose 1-phosphate <=> ADP + alpha-Maltose 1-phosphate (R11530, EC 2.4.1.342). Catalysed by alpha-maltose-1-phosphate synthase: glgA (GFH48_07640).
Cellulose => Cellobiose. Cellulose + H2O <=> Cellulose + Cellobiose (R02886, EC 3.2.1.91). Catalysed by cellulose 1,4-beta-cellobiosidase: GFH48_02000.
Cellobiose => D-Glucose. Cellobiose + H2O <=> 2 D-Glucose (R00306, EC 3.2.1.21). Catalysed by beta-glucosidase: GFH48_13295, GFH48_27675; beta-glucosidase: GFH48_05575, GFH48_25595.
6-Phospho-beta-D-glucosyl-(1,4)-D-glucose => D-Glucose 6-phosphate + D-Glucose. 6-Phospho-beta-D-glucosyl-(1,4)-D-glucose + H2O <=> D-Glucose + D-Glucose 6-phosphate (R00839, EC 3.2.1.86). Catalysed by 6-phospho-beta-glucosidase: GFH48_08740.
Cellodextrin => Cellobiose + D-Glucose. Cellodextrin + (n-2) H2O <=> (n-2) D-Glucose + Cellobiose (R02887, EC 3.2.1.21). Catalysed by beta-glucosidase: GFH48_13295, GFH48_27675; beta-glucosidase: GFH48_05575, GFH48_25595.
Cellodextrin <=> Cellobiose (R11308, EC 3.2.1.91). Catalysed by cellulose 1,4-beta-cellobiosidase: GFH48_02000.
Starch <=> Dextrin + Maltose (R02112, EC 3.2.1.1). Catalysed by alpha-amylase: GFH48_28850; maltose alpha-D-glucosyltransferase / alpha-amylase: treS (GFH48_13770), treS (GFH48_37830).
Maltose => D-Glucose. Maltose + H2O <=> 2 D-Glucose (R00028, EC 3.2.1.20). Catalysed by alpha-glucosidase: GFH48_33640.
Maltose <=> alpha,alpha-Trehalose (R01557, EC 5.4.99.16). Catalysed by maltose alpha-D-glucosyltransferase / alpha-amylase: treS.
Maltose => Maltose 6'-phosphate. Protein N(pi)-phospho-L-histidine + Maltose <=> Protein histidine + Maltose 6'-phosphate (R04111, EC 2.7.1.208). Catalysed by sugar PTS system EIIA component: GFH48_33660.
Maltose => D-Glucose + Amylose. Amylose + n D-Glucose <=> n Maltose (R05196, EC 2.4.1.25). Catalysed by 4-alpha-glucanotransferase: malQ.
Maltose => alpha-Maltose 1-phosphate. ATP + Maltose <=> ADP + alpha-Maltose 1-phosphate (R09945, EC 2.7.1.175). Catalysed by maltokinase: GFH48_13775.
Maltodextrin => Maltose. Maltodextrin + H2O <=> Maltose (R11262, EC 3.2.1.1). Catalysed by alpha-amylase: GFH48_28850; maltose alpha-D-glucosyltransferase / alpha-amylase: treS.
Sucrose => D-Glucose + D-Fructose. Sucrose + H2O <=> D-Fructose + D-Glucose (R00801, EC 3.2.1.20). Catalysed by alpha-glucosidase: GFH48_33640.
D-Fructose => D-Fructose 6-phosphate. ATP + D-Fructose <=> ADP + D-Fructose 6-phosphate (R00760, EC 2.7.1.4). Catalysed by fructokinase: GFH48_30330.
beta-D-Glucoside => D-Glucose. beta-D-Glucoside + H2O <=> D-Glucose + ROH (R03527, EC 3.2.1.21). Catalysed by beta-glucosidase: GFH48_13295, GFH48_27675; beta-glucosidase: GFH48_05575, GFH48_25595.
